Organism: Bifidobacterium castoris. Proteins placed by automatic annotation (unreviewed entries).

Sub-pathway: UDP-alpha-D-glucuronate from UDP-alpha-D-glucose
Step 1 of 1: UDP-glucose 6-dehydrogenase (EC 1.1.1.22). Genes: D2E22_1421 (A0A430F668)
  UDP-alpha-D-glucose + 2 NAD(+) + H2O = UDP-alpha-D-glucuronate + 2 NADH + 3 H(+) [RHEA:23596]

Pathway: UDP-alpha-D-glucuronate biosynthesis (nucleotide-sugar biosynthesis) in Bifidobacterium castoris.
